EMBL GEMs Acinetobacter boissieri ANC 4422: 4 hydroxyphenylacetate catabolism
Organism: Acinetobacter boissieri ANC 4422
5 reactions and 2 genes.
The model file names no subsystems; reactions are grouped by the subsystem or pathway that their identifiers have in BiGG, VMH, KEGG or MetaCyc, so a group may be only a fragment of its pathway.

- H+ + NADH + O2 + 4-Hydroxyphenylacetate → H2O + NAD+ + 3-4-Dihydroxyphenylacetate in the cytosol. 4 hydroxyphenylacetate 3 monooxygenase nadh (EC 1.14.14.9), encoded by WP_092747165.1.
- O2 + 3-4-Dihydroxyphenylacetate → H+ + 2-Hydroxy-5-carboxymethylmuconate-Semialdehyde in the cytosol. 3 4 dihydroxyphenylacetate 2 3 dioxygenase (EC 1.13.11.15), no gene assigned.
- H2O + NAD+ + 2-Hydroxy-5-carboxymethylmuconate-Semialdehyde → 2 H+ + NADH + 5-Carboxymethyl-2-hydroxymuconate in the cytosol. 4 carboxy 2 hydroxymuconate 6 semialdehyde dehydrogenase (EC 1.2.1.60), no gene assigned.
- 5-Carboxymethyl-2-hydroxymuconate → 5-Carboxy-2-oxohept-3-enedioate in the cytosol. 5 carboxymethyl 2 hydroxymuconate delta isomerase (EC 5.3.3.10), no gene assigned.
- H+ + 5-Carboxy-2-oxohept-3-enedioate → CO2 + 2-Hydroxyhepta-2-4-dienedioate in the cytosol. 5 carboxy 2 oxohept 3 enedioate decarboxylation, encoded by WP_092748433.1.